A KEGG organism pathway
Organism: Eleginops maclovinus (Patagonian blennie) (Eukaryotes > Animals > Fishes > other Teleostei)
The steps and any description are KEGG's general ones. This genome's genes are matched to them by orthology.

Interactions and regulation (reference wiring, genes placed by orthology)
* sugt1 activates nod1.
* nod1 activates atg16l1 and ripk2.
* atg16l1 binds atg5 and atg12.
* atg16l1 activates gabarapl2 group (gabarapl2, gabarapa, map1lc3cl, map1lc3c, map1lc3b, map1lc3a, zgc:92606, 134863473 [GABARAP]).
* atg12 activates gabarapl2 group.
* atg5 binds atg12.
* atg5 activates gabarapl2 group.
* ripk2 activates ikbkg.
* ikbkg binds ikbkb/134858473 [IKBKA]/134870895 [IKBKA].
* ikbkb/134858473 [IKBKA]/134870895 [IKBKA] activates nfkbiaa/nfkbiab by phosphorylation.
* nfkbiaa/nfkbiab dissociates from nfkb1/rela.
* nfkb1/rela activates 134874249 [IL1B], 134875426 [IL6], tnfa and cxcl19/134864240 [IL8].
* ripk2 activates tab1/tab2/tab3 and traf3.
* traf3 activates ikbke.
* ikbke binds tbk1 and tank.
* ikbke activates irf3/irf7 by phosphorylation.
* irf3/irf7 activates ifnphi1/134870800 [IFNA]/134871102 [IFNA].
* tab1/tab2/tab3 binds map3k7/134881884 [MAP3K7].
* map3k7/134881884 [MAP3K7] activates ikbkb/134858473 [IKBKA]/134870895 [IKBKA], mapk1/mapk3, mapk8a group (mapk8a, mapk9, mapk10, mapk8b) and mapk14a group (mapk14a, mapk13, mapk12a, mapk11, mapk12b, mapk14b, zgc:171775) by phosphorylation.
* mapk1/mapk3 activates june/jun/134866042 [JUN] by phosphorylation.
* june/jun/134866042 [JUN] activates 134874249 [IL1B], 134875426 [IL6], tnfa and cxcl19/134864240 [IL8].
* mapk14a group activates june/jun/134866042 [JUN] by phosphorylation.
* mapk8a group activates june/jun/134866042 [JUN] by phosphorylation.
* rbck1 group (rbck1, shrprbck1r, rnf31, 134866599 [SHARPIN], 134858125 [RNF31]) activates ripk2 by ubiquitination.
* xiap activates ripk2 by ubiquitination.
* birc2 activates ripk2 by ubiquitination.
* trip6 activates ripk2.
* card9 activates ripk2.
* traf2b group (traf2b, traf5, traf6, 134873839 [TRAF2]) activates ripk2.
* nod2 activates mavs.
* mavs activates traf3.
* erbin inhibits nod2.
* nod2 activates ripk2, atg12, atg5 and atg16l1.
* nlrx1 inhibits mavs.
* ATP activates p2rx7.
* Calcium cation activates casr group (casr, gprc6a, 134877365 [GPRC6A], 134881298 [GPRC6A]).
* casr group activates plcb3 group (plcb3, plcb1l, plcb2, 134859199 [PLCB], 134876796 [PLCB]).
* plcb3 group activates D-myo-Inositol 1,4,5-trisphosphate.
* D-myo-Inositol 1,4,5-trisphosphate activates itpr2 group (itpr2, itpr3, 134882989 [ITPR1], 134883603 [ITPR1]).
* itpr2 group activates Calcium cation.
* casp8/casp10/134865672 [CASP8] activates 134879956 [CASP1].
* casp8/casp10/134865672 [CASP8] binds fadd.
* ticam1 activates irf3/irf7.
* ifnphi1/134870800 [IFNA]/134871102 [IFNA] activates 134867747 [IFNAR2].
* 134867747 [IFNAR2] activates jak1 and tyk2.
* jak1 binds tyk2.
* jak1 activates stat1a/stat2/134867158 [STAT1].
* nampt1/nampt2 activates cybb.
* cybb binds cyba.
* L-Homocysteine activates cybb.
* ripk1l/ripk3/134882996 [RIPK3] activates dnm1l/si:dkey-32e23.4/134879179 [DNM1L].
* dhx33 binds mavs.
* mavs binds mfn1a/mfn1b/mfn2.
* txnipa binds txn2/134871763 [TXN]/134871764 [TXN].
* sugt1 binds hsp90aa1.2/hsp90aa1.1/hsp90ab1.
* myd88 activates irak4.
* irak4 binds traf6.
* irak4 activates ikbkg.
* nfkbiaa/nfkbiab activates nfkb1/rela by dissociation.
* traf6 binds ikbkg.
* 134879956 [CASP1] activates 134874249 [IL1B].
* rhoab group (rhoab, 134866513 [RHOA], 134869584 [RHOA], 134869593 [RHOA], 134882594 [RHOA]) activates pkn1a/pkn1b/pkn2a.
* sting1 activates tbk1.
* tbk1 activates irf3/irf7 and nfkb1/rela.
* nfkb1/rela activates ifnphi1/134870800 [IFNA]/134871102 [IFNA].

Genes
* 134858125: LOW QUALITY PROTEIN: E3 ubiquitin-protein ligase RNF31-like [K11974; EC 2.3.2.31]
* 134858473: inhibitor of nuclear factor kappa-B kinase subunit alpha-like isoform X1 [K04467; EC 2.7.11.10]
* vdac2 (134858720): voltage-dependent anion-selective channel protein 2 [K15040]
* antxr1d (134858727): anthrax toxin receptor 1 [K20909]
* mcu (134858826): calcium uniporter protein, mitochondrial isoform X1 [K20858]
* mapk8a (134859047): mitogen-activated protein kinase 8 isoform X1 [K04440; EC 2.7.11.24]
* 134859199: 1-phosphatidylinositol 4,5-bisphosphate phosphodiesterase beta-1-like isoform X1 [K05858; EC 3.1.4.11]
* nfkb1 (134859597): LOW QUALITY PROTEIN: nuclear factor NF-kappa-B p105 subunit [K02580]
* map1lc3cl (134859808): microtubule-associated proteins 1A/1B light chain 3C [K10435]
* mapk9 (134859865): mitogen-activated protein kinase 9 isoform X1 [K04440; EC 2.7.11.24]
* xiap (134859884): E3 ubiquitin-protein ligase XIAP [K04725; EC 2.3.2.27]
* sting1 (134860052): stimulator of interferon genes protein isoform X1 [K12654]
* cybb (134860878): cytochrome b-245 heavy chain isoform X1 [K21421; EC 1.-.-.-]
* nod1 (134861044): nucleotide-binding oligomerization domain-containing protein 1 isoform X1 [K08727]
* stat1a (134861047): signal transducer and activator of transcription 1a isoform X1 [K11220]
* gprc6a (134861363): G-protein coupled receptor family C group 6 member A [K04622]
* bcl2l1 (134861746): bcl-2-like protein 1 [K04570]
* zgc:92606 (134861792): gamma-aminobutyric acid receptor-associated protein-like 1 [K08341]
* atg12 (134861793): ubiquitin-like protein ATG12 [K08336]
* atg5 (134862296): autophagy protein 5 [K08339]
* tab1 (134862741): TGF-beta-activated kinase 1 and MAP3K7-binding protein 1 isoform X1 [K04403]
* trpm7 (134862894): transient receptor potential cation channel subfamily M member 7 isoform X1 [K04982; EC 2.7.11.1]
* tp53bp1 (134862925): TP53-binding protein 1 isoform X1 [K20915]
* ctsba (134863141): cathepsin B [K01363; EC 3.4.22.1]
* traf3 (134863192): TNF receptor-associated factor 3 [K03174]
* 134863390: proline-serine-threonine phosphatase-interacting protein 1-like isoform X1 [K12804]
* 134863473: gamma-aminobutyric acid receptor-associated protein-like 2 [K08341]
* cyba (134863513): cytochrome b-245 light chain [K08009]
* traf6 (134863706): TNF receptor-associated factor 6 [K03175; EC 2.3.2.27]
* fadd (134863816): protein FADD [K02373]
* nod2 (134863850): nucleotide-binding oligomerization domain-containing protein 2 [K10165]
* traf5 (134864101): TNF receptor-associated factor 5 [K09849]
* 134864240: interleukin 8 [K10030]
* pkn1a (134864468): serine/threonine-protein kinase N1 isoform X1 [K06071; EC 2.7.11.13]
* map1lc3c (134864895): microtubule-associated proteins 1A/1B light chain 3C [K10435]
* 134864997: pannexin 1 [K03443]
* itpr3 (134865125): inositol 1,4,5-trisphosphate receptor type 3 isoform X1 [K04960]
* mapk14a (134865324): mitogen-activated protein kinase 14A isoform X1 [K04441; EC 2.7.11.24]
* ripk2 (134865454): receptor-interacting serine/threonine-protein kinase 2 [K08846; EC 2.7.11.1]
* mfn1a (134865579): mitofusin-1 isoform X1 [K21356; EC 3.6.5.-]
* casp8 (134865670): caspase-8 [K04398; EC 3.4.22.61]
* 134865672: caspase-8-like isoform X1 [K04398; EC 3.4.22.61]
* pkn2a (134865785): serine/threonine-protein kinase N2 isoform X1 [K23691; EC 2.7.11.13]
* bcl2b (134865945): apoptosis regulator Bcl-2 isoform X1 [K02161]
* 134866042: transcription factor Jun-like [K04448]
* ripk1l (134866131): receptor-interacting serine/threonine-protein kinase 1 [K02861; EC 2.7.11.1]
* mapk13 (134866220): mitogen-activated protein kinase 13 [K04441; EC 2.7.11.24]
* rnf31 (134866247): E3 ubiquitin-protein ligase RNF31 [K11974; EC 2.3.2.31]
* sugt1 (134866263): protein SGT1 homolog isoform X1 [K12795]
* ticam1 (134866425): TIR domain-containing adapter molecule 1 [K05842]
* 134866513: rho-related GTP-binding protein RhoA-C-like [K04513]
* mfn2 (134866586): mitofusin-2 [K06030; EC 3.6.5.-]
* 134866599: shank-associated RH domain-interacting protein [K20894]
* casp10 (134866816): caspase-8 [K04398; EC 3.4.22.61]
* trpm2 (134866992): transient receptor potential cation channel subfamily M member 2 [K04977; EC 3.6.1.13]
* 134867158: signal transducer and activator of transcription 1-alpha/beta-like isoform X1 [K11220]
* tank (134867507): TRAF family member-associated NF-kappa-B activator [K12650]
* 134867747: interferon receptor 2 [K05131]
* traf2b (134868188): TNF receptor-associated factor 2 [K03173; EC 2.3.2.27]
* erbin (134868204): erbin isoform X1 [K12796]
* brcc3 (134868245): LOW QUALITY PROTEIN: lys-63-specific deubiquitinase [K11864; EC 3.4.19.-]
* zgc:56235 (134868313): voltage-dependent anion-selective channel protein 2-like [K15041]
* 134868330: anthrax toxin receptor [K20909]
* mapk10 (134868533): mitogen-activated protein kinase 10 isoform X1 [K04440; EC 2.7.11.24]
* june (134868643): junE proto-oncogene, AP-1 transcription factor subunit [K04448]
* antxr1b (134868913): anthrax toxin receptor 1 isoform X1 [K20909]
* nek7 (134869441): serine/threonine-protein kinase Nek7 isoform X1 [K20876; EC 2.7.11.34]
* 134869584: rho-related GTP-binding protein RhoA-D-like [K04513]
* 134869593: rho-related GTP-binding protein RhoA-C-like [K04513]
* tab3 (134869624): TGF-beta-activated kinase 1 and MAP3K7-binding protein 3 [K12793]
* mfn1b (134869642): mitofusin-1b [K21356; EC 3.6.5.-]
* jun (134869936): transcription factor AP-1 [K04448]
* zgc:171775 (134869950): STKc_p38 domain-containing protein isoform X1 [K04441; EC 2.7.11.24]
* jak1 (134869978): tyrosine-protein kinase JAK1 [K11217; EC 2.7.10.2]
* mapk8b (134870548): mitogen-activated protein kinase 8 isoform X1 [K04440; EC 2.7.11.24]
* 134870800: interferon alpha [K05414]
* 134870895: inhibitor of nuclear factor kappa-B kinase subunit alpha-like [K04467; EC 2.7.11.10]
* irf3 (134870924): interferon regulatory factor 3 isoform X1 [K05411]
* ikbkg (134870957): NF-kappa-B essential modulator isoform X1 [K07210]
* 134871102: interferon alpha [K05414]
* antxr1c (134871145): LOW QUALITY PROTEIN: anthrax toxin receptor 1 [K20909]
* 134871239: voltage-dependent anion channel protein 2 [K15040]
* cxcl19 (134871569): C-X-C motif chemokine 19 [K10030]
* birc2 (134871736): baculoviral IAP repeat-containing protein 2 isoform X1 [K16060]
* 134871763: thioredoxin [K03671]
* 134871764: thioredoxin [K03671]
* 134871785: 14-3-3 protein epsilon [K06630]
* dhx33 (134871844): ATP-dependent RNA helicase DHX33 [K17820; EC 5.6.2.6]
* vdac1 (134872110): LOW QUALITY PROTEIN: voltage-dependent anion-selective channel protein 1 [K05862]
* casr (134872226): extracellular calcium-sensing receptor [K04612]
* antxr1a (134873173): anthrax toxin receptor 1 isoform X1 [K20909]
* ikbkb (134873220): inhibitor of nuclear factor kappa-B kinase subunit beta isoform X1 [K07209; EC 2.7.11.10]
* vdac3 (134873221): voltage-dependent anion-selective channel protein 3 isoform X1 [K15041]
* mapk1 (134873272): mitogen-activated protein kinase 1 [K04371; EC 2.7.11.24]
* card9 (134873417): LOW QUALITY PROTEIN: caspase recruitment domain-containing protein 9 [K12794]
* 134873839: TNF receptor-associated factor 2-like [K03173; EC 2.3.2.27]
* si:dkey-32e23.4 (134873861): LOW QUALITY PROTEIN: dynamin-1-like protein [K17065; EC 3.6.5.5]
* antxr2a (134874129): ANTXR cell adhesion molecule 2a isoform X1 [K20909]
* 134874249: interleukin 1 beta [K04519]
* p2rx7 (134874250): P2X purinoceptor 7 isoform X1 [K05220]
* txnipa (134874685): thioredoxin interacting protein a [K20910]
* tnfa (134875099): tumor necrosis factor a (TNF superfamily, member 2) [K03156]
* map1lc3b (134875190): microtubule-associated proteins 1A/1B light chain 3B [K10435]
* 134875426: interleukin 6 [K05405]
* gabarapl2 (134875439): gamma-aminobutyric acid receptor-associated protein-like 2 [K08341]
* gabarapa (134875655): GABA(A) receptor-associated protein a [K08341]
* mapk12a (134875755): mitogen-activated protein kinase 12 [K04441; EC 2.7.11.24]
* rela (134875789): transcription factor p65 isoform X1 [K04735]
* plcb3 (134875837): 1-phosphatidylinositol 4,5-bisphosphate phosphodiesterase beta-3 isoform X1 [K05858; EC 3.1.4.11]
* trip6 (134875999): thyroid receptor-interacting protein 6 isoform X1 [K12792]
* ripk3 (134876137): receptor-interacting serine/threonine-protein kinase 3 isoform X1 [K08847; EC 2.7.11.1]
* hsp90aa1.2 (134876491): heat shock protein 90, alpha (cytosolic), class A member 1, tandem duplicate 2 [K04079]
* itpr2 (134876492): inositol 1,4,5-trisphosphate receptor type 2 isoform X1 [K04959]
* irak4 (134876786): interleukin-1 receptor-associated kinase 4 isoform X1 [K04733; EC 2.7.11.1]
* hsp90aa1.1 (134876789): heat shock protein HSP 90-alpha 1 [K04079]
* 134876796: 1-phosphatidylinositol 4,5-bisphosphate phosphodiesterase beta-4-like isoform X1 [K05858; EC 3.1.4.11]
* map3k7 (134876825): mitogen-activated protein kinase kinase kinase 7 isoform X1 [K04427; EC 2.7.11.25]
* tab2 (134876983): TGF-beta-activated kinase 1 and MAP3K7-binding protein 2 isoform X1 [K04404]
* plcb1l (134877086): 1-phosphatidylinositol 4,5-bisphosphate phosphodiesterase beta-1 isoform X1 [K05858; EC 3.1.4.11]
* nfkbiaa (134877093): nuclear factor of kappa light polypeptide gene enhancer in B-cells inhibitor, alpha a [K04734]
* hsp90ab1 (134877154): heat shock protein HSP 90-beta [K04079]
* 134877365: G protein-coupled receptor family C group 6 member A [K04622]
* mapk3 (134877926): mitogen-activated protein kinase 3 [K04371; EC 2.7.11.24]
* pstpip1a (134877973): proline-serine-threonine phosphatase-interacting protein 1a isoform X1 [K12804]
* tyk2 (134878148): non-receptor tyrosine-protein kinase TYK2 isoform X1 [K11219; EC 2.7.10.2]
* pkn1b (134878207): serine/threonine-protein kinase N1b isoform X1 [K06071; EC 2.7.11.13]
* irf7 (134878443): interferon regulatory factor 7 isoform X1 [K09447]
* txn2 (134878495): thioredoxin, mitochondrial [K03671]
* ifnphi1 (134878662): interferon phi 1 [K05414]
* nampt1 (134878942): nicotinamide phosphoribosyltransferase [K03462; EC 2.4.2.12]
* mapk11 (134879050): mitogen-activated protein kinase 11 [K04441; EC 2.7.11.24]
* 134879179: dynamin-1-like protein isoform X1 [K17065; EC 3.6.5.5]
* tbk1 (134879216): LOW QUALITY PROTEIN: serine/threonine-protein kinase TBK1 [K05410; EC 2.7.11.10]
* mapk12b (134879385): mitogen-activated protein kinase 12b [K04441; EC 2.7.11.24]
* nlrx1 (134879701): NLR family member X1 [K12653]
* 134879956: caspase a-like isoform X1 [K01370; EC 3.4.22.36]
* 134880090: pannexin 1 [K03443]
* atg16l1 (134880153): autophagy-related protein 16-1 isoform X1 [K17890]
* 134880297: 14-3-3 protein epsilon-like [K06630]
* mavs (134881248): mitochondrial antiviral-signaling protein [K12648]
* 134881298: G protein-coupled receptor family C group 6 member A [K04622]
* nfkbiab (134881798): nuclear factor of kappa light polypeptide gene enhancer in B-cells inhibitor, alpha b [K04734]
* 134881884: mitogen-activated protein kinase kinase kinase 7-like [K04427; EC 2.7.11.25]
* plcb2 (134881970): 1-phosphatidylinositol 4,5-bisphosphate phosphodiesterase beta-2 [K05858; EC 3.1.4.11]
* mapk14b (134882213): mitogen-activated protein kinase 14B isoform X1 [K04441; EC 2.7.11.24]
* ikbke (134882420): inhibitor of nuclear factor kappa-B kinase subunit epsilon [K07211; EC 2.7.11.10]
* map1lc3a (134882541): microtubule-associated proteins 1A/1B light chain 3A [K10435]
* rbck1 (134882566): ranBP-type and C3HC4-type zinc finger-containing protein 1 [K10630; EC 2.3.2.31]
* 134882594: transforming protein RhoA [K04513]
* dnm1l (134882661): dynamin-1-like protein isoform X1 [K17065; EC 3.6.5.5]
* nampt2 (134882706): nicotinamide phosphoribosyltransferase 2 [K03462; EC 2.4.2.12]
* 134882874: protein kinase C delta type-like [K06068; EC 2.7.11.13]
* prkcda (134882887): protein kinase C, delta a [K06068; EC 2.7.11.13]
* 134882989: inositol 1,4,5-triphosphate receptor type 1 [K04958]
* 134882996: ankyrin repeat and protein kinase domain-containing protein 1-like isoform X1 [K08847; EC 2.7.11.1]
* rhoab (134883347): rho-related GTP-binding protein RhoA-B [K04513]
* 134883569: bcl-2-like protein 1 [K04570]
* stat2 (134883587): signal transducer and activator of transcription 2 isoform X1 [K11221]
* 134883603: inositol 1,4,5-triphosphate receptor type 1 [K04958]
* myd88 (134883898): myeloid differentiation primary response protein MyD88 [K04729]
* shrprbck1r (134884207): ranBP-type and C3HC4-type zinc finger-containing protein 1 [K10630; EC 2.3.2.31]

Compounds on the reference map, across all species
ATP; Calcium cation; L-Homocysteine; Potassium cation; Nitric oxide; D-myo-Inositol 1,4,5-trisphosphate

The pathway described above: NOD-like receptor signaling pathway - Eleginops maclovinus (Patagonian blennie)
KEGG pathway emac04621
Class: Organismal Systems > Immune system

Specific families of pattern recognition receptors are responsible for detecting various pathogens and generating innate immune responses. The intracellular NOD-like receptor (NLR) family contains more than 20 members in mammals and plays a pivotal role in the recognition of intracellular ligands. NOD1 and NOD2, two prototypic NLRs, sense the cytosolic presence of the bacterial peptidoglycan fragments that escaped from endosomal compartments, driving the activation of NF-{kappa}B and MAPK, cytokine production and apoptosis. On the other hand, a different set of NLRs induces caspase-1 activation through the assembly of multiprotein complexes called inflammasomes. The activated of caspase-1 regulates maturation of the pro-inflammatory cytokines IL-1B, IL-18 and drives pyroptosis.

Related pathways
* MAPK signaling pathway; Autophagy - animal; Toll-like receptor signaling pathway
